Organism: Halobacillus trueperi. Proteins placed by automatic annotation (unreviewed entries).

Sub-pathway: S-adenosyl-L-methionine from L-methionine
Step 1 of 1: methionine adenosyltransferase (EC 2.5.1.6). Genes: metK (DYE48_18045, A0A3E0J1R0)
  L-methionine + ATP + H2O = S-adenosyl-L-methionine + phosphate + diphosphate [RHEA:21080]

Pathway: S-adenosyl-L-methionine biosynthesis (amino-acid biosynthesis) in Halobacillus trueperi.
